# Toluene degradation - Spirosoma taeanense
KEGG pathway stae00623
Organism: Spirosoma taeanense (Prokaryotes > Bacteria > Bacteroidota > Spirosoma)
Derived from the reference map by orthology, which does not show that the pathway is active here.
Only part of this genome's gene assignments is listed here.
Class: Metabolism > Xenobiotics biodegradation and metabolism

[Reactions]
3-Chloro-2-methyldienelactone => 3-Chloro-2-methylmaleylacetate. 3-Chloro-2-methyldienelactone + H2O <=> 3-Chloro-2-methylmaleylacetate (R09220, EC 3.1.1.45). Catalysed by carboxymethylenebutenolidase: HNV11_09015, HNV11_23225.
2-Chloro-5-methyl-cis-dienelactone => 2-Chloro-5-methylmaleylacetate. 2-Chloro-5-methyl-cis-dienelactone + H2O <=> 2-Chloro-5-methylmaleylacetate (R09222, EC 3.1.1.45). Catalysed by carboxymethylenebutenolidase: HNV11_09015, HNV11_23225.
